Purine nucleoside salvage in Gordonia araii NBRC 100433

Class: Purine metabolism. Proteins placed by automatic annotation (unreviewed entries).

Member: purine-nucleoside phosphorylase (EC 2.4.2.1). Genes: punA (GOARA_016_00030, G7GYM4)
  a purine 2'-deoxy-D-ribonucleoside + phosphate = a purine nucleobase + 2-deoxy-alpha-D-ribose 1-phosphate [RHEA:36431]
